Terpenoid backbone biosynthesis in Staphylococcus succinus subsp succinus DSM 14617
Subsystem of AGORA2 Staphylococcus succinus subsp succinus DSM 14617, a genome-scale metabolic model of Staphylococcus succinus subsp succinus DSM 14617, version 2.01. It holds 6 reactions and 4 genes.

1. geranylgeranyltranstransferase (GGTT), EC 2.5.1.81
   2-trans,6-trans,10-trans-geranylgeranyl diphosphate(3-) + Isopentenyl diphosphate => all-trans-Pentaprenyl diphosphate + Diphosphate  (cytosol)
   Genes: AA913_RS04565 or AA913_RS04575

2. trans-pentaprenyltranstransferase (PPTT), EC 2.5.1.90
   Isopentenyl diphosphate + all-trans-Pentaprenyl diphosphate => all-trans-Hexaprenyl diphosphate + Diphosphate  (cytosol)
   Genes: AA913_RS04565 or AA913_RS04575

3. trans-hexaprenyltranstransferase (HEXTT), EC 2.5.1.30
   all-trans-Hexaprenyl diphosphate + Isopentenyl diphosphate => all-trans-Heptaprenyl diphosphate + Diphosphate  (cytosol)
   Genes: AA913_RS04565 and AA913_RS04575

4. all-trans-Heptaprenyltransferase (HETT), EC 2.5.1.90
   all-trans-Heptaprenyl diphosphate + Isopentenyl diphosphate => all-trans-Octaprenyl diphosphate + Diphosphate  (cytosol)

5. 2-C-methyl-D-erythritol 4-phosphate cytidylyltransferase (MEPCT), EC 2.7.7.60
   2-C-methyl-D-erythritol 4-phosphate + CTP + H+ => 4-(cytidine 5-diphospho)-2-C-methyl-D-erythritol + Diphosphate  (cytosol)
   Genes: AA913_RS01690

6. 4-(cytidine 5-diphospho)-2-C-methyl-D-erythritol kinase (CDPMEK), EC 2.7.1.148
   4-(cytidine 5-diphospho)-2-C-methyl-D-erythritol + ATP => 2-phospho-4-(cytidine 5-diphospho)-2-C-methyl-D-erythritol + ADP + H+  (cytosol)
   Genes: AA913_RS12230